MapMan bin: Cell cycle organisation > cell cycle control > regulation > key regulator (RBR)
Species: Daucus carota
Database: MapMan bin assignment (PLAZA 5.0)
Identifier: 13.1.2.2
Parent bin: Cell cycle organisation > cell cycle control > regulation

Genes assigned to this bin (3):
- DCAR_008196
- DCAR_004260
- DCAR_004259
